UMP biosynthesis via de novo pathway in Clostridioides difficile 630

Class: Pyrimidine metabolism. Proteins placed by automatic annotation (unreviewed entries).

Sub-pathway: (S)-dihydroorotate from bicarbonate
Step 1 of 3: carbamoyl-phosphate synthase (glutamine-hydrolyzing) (EC 6.3.5.5); glutaminase (EC 3.5.1.2). Genes: carA (CD630_35890, Q181J1), carA1 (CD630_35910, Q181J3)
  hydrogencarbonate + L-glutamine + 2 ATP + H2O = carbamoyl phosphate + L-glutamate + 2 ADP + phosphate + 2 H(+) [RHEA:18633]
  L-glutamine + H2O = L-glutamate + NH4(+) [RHEA:15889]
Step 1 of 3: carbamoyl-phosphate synthase (glutamine-hydrolyzing) (EC 6.3.5.5); carbamoyl-phosphate synthase (ammonia) (EC 6.3.4.16). Genes: carB1 (CD630_35880, Q181J0), carB2 (CD630_35900, Q181J2)
  hydrogencarbonate + L-glutamine + 2 ATP + H2O = carbamoyl phosphate + L-glutamate + 2 ADP + phosphate + 2 H(+) [RHEA:18633]
  hydrogencarbonate + NH4(+) + 2 ATP = carbamoyl phosphate + 2 ADP + phosphate + 2 H(+) [RHEA:18029]

Sub-pathway: UMP from orotate
Step 2 of 2: orotidine-5'-phosphate decarboxylase (EC 4.1.1.23). Genes: pyrF (CD630_35920, Q181J5)
  orotidine 5'-phosphate + H(+) = UMP + CO2 [RHEA:11596]
